Citric Acid Cycle in Maribacter stanieri DSM 19891
Subsystem of EMBL GEMs Maribacter stanieri DSM 19891, a genome-scale metabolic model of Maribacter stanieri DSM 19891. It holds 11 reactions and 12 genes.
The model file names no subsystems; reactions are grouped by the subsystem or pathway that their identifiers have in BiGG, VMH, KEGG or MetaCyc, so a group may be only a fragment of its pathway.

1. Oxoglutarate dehydrogenase (dihydrolipoamide S-succinyltransferase), EC 2.3.1.61
   CoA + S Succinyldihydrolipoamide → Succinyl-CoA + Dihydrolipoamide  (cytosol)
   Genes: odhB

2. Succinyl-CoA synthetase (ADP-forming), EC 6.2.1.5
   ATP + CoA + Succinate ⇌ ADP + Phosphate + Succinyl-CoA  (cytosol)
   Genes: sucC and sucD

3. Fumarase, EC 4.2.1.2
   Fumarate + H2O ⇌ L-Malate  (cytosol)
   Genes: fumC

4. Malate dehydrogenase, EC 1.1.1.37
   L-Malate + NAD+ ⇌ H+ + NADH + Oxaloacetate  (cytosol)
   Genes: BM296_RS08165

5. Citrate synthase, EC 2.3.3.3
   Acetyl-CoA + H2O + Oxaloacetate → Citrate + CoA + H+  (cytosol)
   Genes: BM296_RS07440

6. Aconitase, EC 4.2.1.3
   Citrate ⇌ Isocitrate  (cytosol)
   Genes: BM296_RS09980

7. Isocitrate dehydrogenase (NADP), EC 1.1.1.42
   Isocitrate + NADP+ ⇌ 2-Oxoglutarate + CO2 + NADPH  (cytosol)
   Genes: BM296_RS11680

8. 2-Oxogluterate dehydrogenase, EC 2.3.1.61
   2-Oxoglutarate + CoA + NAD+ → CO2 + NADH + Succinyl-CoA  (cytosol)
   Genes: BM296_RS06330 and odhB and lpdA

9. 2 oxoglutarate decarboxylase, EC 4.1.1.71
   2-Oxoglutarate + H+ → CO2 + Succinic semialdehyde  (cytosol)
   Genes: menD

10. Malate dehydrogenase (ubiquinone 8 as acceptor)
   L-Malate + Ubiquinone-8 → Oxaloacetate + Ubiquinol-8  (cytosol)
   Genes: mqo

11. Malate dehydrogenase (menaquinone 8 as acceptor)
   L-Malate + Menaquinone 8 → Menaquinol 8 + Oxaloacetate  (cytosol)
   Genes: mqo